Inositol phosphate metabolism in Barnesiella intestinihominis ERR1203957
Subsystem of AGORA2 Barnesiella intestinihominis ERR1203957, a genome-scale metabolic model of Barnesiella intestinihominis ERR1203957, version 2.01. It holds 3 reactions and 1 gene.

1. Myo-Inositol 1-Phosphatase (MI1PP), EC 3.1.3.25
   Water + 1D-myo-inositol 1-phosphate(2-) → myo-inositol + hydrogenphosphate  (cytosol)
   Genes: ERR1203957.contigs.RAST.CDS.524
   Rhea 27673; KEGG R01185; MetaNetX MNXR101570

2. Myo-Inositol 3-Phosphatase (MI3PP), EC 3.1.3.25
   Water + 1D-myo-inositol 3-phosphate(2-) → myo-inositol + hydrogenphosphate  (cytosol)
   Genes: ERR1203957.contigs.RAST.CDS.524
   Rhea 30742; KEGG R01187; MetaNetX MNXR101574

3. Myo-Inositol 4-Phosphatase (MI4PP), EC 3.1.3.25
   Water + 1D-myo-inositol 4-phosphate(2-) → myo-inositol + hydrogenphosphate  (cytosol)
   Genes: ERR1203957.contigs.RAST.CDS.524
   Rhea 30738; KEGG R01186; MetaNetX MNXR101579